Porphyrin metabolism - Actinoalloteichus hoggarensis
KEGG pathway ahg00860
Organism: Actinoalloteichus hoggarensis (Prokaryotes > Bacteria > Actinomycetota > Actinoalloteichus)
Genes are placed on KEGG's reference pathway by orthology. The organism may not use every step.
Class: Metabolism > Metabolism of cofactors and vitamins

Cobalamin biosynthesis, cobyrinate a,c-diamide => cobalamin (module M00122, complete in this genome)
1) Cob(II)yrinate a,c diamide => Adenosyl cobyrinate a,c diamide. 2 ATP + 2 Cob(II)yrinate a,c diamide + [Reduced NADPH---hemoprotein reductase] <=> 2 Triphosphate + 2 Adenosyl cobyrinate a,c diamide + [Oxidized NADPH---hemoprotein reductase] (R12184, EC 2.5.1.17). Catalysed by cob(I)alamin adenosyltransferase: AHOG_06810.
2) Adenosyl cobyrinate a,c diamide => Adenosyl cobyrinate hexaamide. Adenosyl cobyrinate a,c diamide + 4 L-Glutamine + 4 ATP + 4 H2O <=> Adenosyl cobyrinate hexaamide + 4 L-Glutamate + 4 Orthophosphate + 4 ADP (R05225, EC 6.3.5.10). Catalysed by adenosylcobyric acid synthase: cobQ (AHOG_08515).
3) Adenosyl cobyrinate hexaamide => Adenosyl cobinamide. ATP + Adenosyl cobyrinate hexaamide + (R)-1-Aminopropan-2-ol <=> ADP + Orthophosphate + Adenosyl cobinamide (R07302, EC 6.3.1.10). Catalysed by adenosylcobinamide-phosphate synthase: AHOG_23225.
4) Adenosyl cobinamide => Adenosyl cobinamide phosphate. Adenosyl cobinamide + ATP <=> Adenosyl cobinamide phosphate + ADP (R05221, EC 2.7.1.156). Catalysed by adenosylcobinamide kinase / adenosylcobinamide-phosphate guanylyltransferase: cobU (AHOG_22960). Alternatively: Adenosyl cobinamide + GTP <=> Adenosyl cobinamide phosphate + GDP (R06558, EC 2.7.1.156). Catalysed by adenosylcobinamide kinase / adenosylcobinamide-phosphate guanylyltransferase: cobU.
- Alternative to steps 3-4: Adenosyl cobyrinate hexaamide => Adenosyl cobinamide phosphate. Adenosyl cobyrinate hexaamide + D-1-Aminopropan-2-ol O-phosphate + ATP <=> Adenosyl cobinamide phosphate + ADP + Orthophosphate (R06529, EC 6.3.1.10). Catalysed by adenosylcobinamide-phosphate synthase: AHOG_23225.
5) Adenosyl cobinamide phosphate => Adenosine-GDP-cobinamide. Adenosyl cobinamide phosphate + GTP <=> Adenosine-GDP-cobinamide + Diphosphate (R05222, EC 2.7.7.62). Catalysed by adenosylcobinamide kinase / adenosylcobinamide-phosphate guanylyltransferase: cobU.
6) New starting compound: Dimethylbenzimidazole => N1-(5-Phospho-alpha-D-ribosyl)-5,6-dimethylbenzimidazole. Nicotinate D-ribonucleotide + Dimethylbenzimidazole <=> Nicotinate + N1-(5-Phospho-alpha-D-ribosyl)-5,6-dimethylbenzimidazole + H+ (R04148, EC 2.4.2.21). Catalysed by nicotinate-nucleotide--dimethylbenzimidazole phosphoribosyltransferase: cobT (AHOG_22965).
7) N1-(5-Phospho-alpha-D-ribosyl)-5,6-dimethylbenzimidazole => alpha-Ribazole. N1-(5-Phospho-alpha-D-ribosyl)-5,6-dimethylbenzimidazole + H2O <=> alpha-Ribazole + Orthophosphate (R04594, EC 3.1.3.73). Catalysed by ribonuclease H / adenosylcobalamin/alpha-ribazole phosphatase: pspA4 (AHOG_23200).
8) Adenosine-GDP-cobinamide + alpha-Ribazole => Cobamide coenzyme. Cobamide coenzyme + GMP <=> Adenosine-GDP-cobinamide + alpha-Ribazole (R05223, EC 2.7.8.26). Catalysed by adenosylcobinamide-GDP ribazoletransferase: cobS (AHOG_22970).

Heme biosynthesis, bacteria, glutamyl-tRNA => coproporphyrin III => heme (module M00926, complete in this genome)
1) L-Glutamyl-tRNA(Glu) => (S)-4-Amino-5-oxopentanoate. L-Glutamyl-tRNA(Glu) + NADPH + H+ <=> (S)-4-Amino-5-oxopentanoate + tRNA(Glu) + NADP+ (R04109, EC 1.2.1.70). Catalysed by glutamyl-tRNA reductase: hemA (AHOG_02270).
2) (S)-4-Amino-5-oxopentanoate => 5-Aminolevulinate. 5-Aminolevulinate <=> (S)-4-Amino-5-oxopentanoate (R02272, EC 5.4.3.8). Catalysed by glutamate-1-semialdehyde 2,1-aminomutase: kat (AHOG_26530), kanB (AHOG_05370), hemL2 (AHOG_02315).
3) 5-Aminolevulinate => Porphobilinogen. 2 5-Aminolevulinate <=> Porphobilinogen + 2 H2O (R00036, EC 4.2.1.24). Catalysed by porphobilinogen synthase: hemB (AHOG_02285).
4) Porphobilinogen => Hydroxymethylbilane. 4 Porphobilinogen + H2O <=> Hydroxymethylbilane + 4 Ammonia (R00084, EC 2.5.1.61). Catalysed by hydroxymethylbilane synthase: hemC (AHOG_02275).
5) Hydroxymethylbilane => Uroporphyrinogen III. Hydroxymethylbilane <=> Uroporphyrinogen III + H2O (R03165, EC 4.2.1.75). Catalysed by uroporphyrinogen-III synthase: AHOG_04615, AHOG_08780; uroporphyrinogen III methyltransferase / synthase: cysG1 (AHOG_02280).
6) Uroporphyrinogen III => Coproporphyrinogen III. Uroporphyrinogen III <=> Coproporphyrinogen III + 4 CO2 (R03197, EC 4.1.1.37). Catalysed by uroporphyrinogen decarboxylase: hemE (AHOG_21600).
7) Coproporphyrinogen III => Coproporphyrin III. Coproporphyrinogen III + 3 Oxygen <=> Coproporphyrin III + 3 Hydrogen peroxide (R04178, EC 1.3.3.15). Catalysed by protoporphyrinogen/coproporphyrinogen III oxidase: hemY (AHOG_21595).
8) Coproporphyrin III => Fe-coproporphyrin III. Fe-coproporphyrin III + 2 H+ <=> Coproporphyrin III + Fe2+ (R11329, EC 4.99.1.9). Catalysed by protoporphyrin/coproporphyrin ferrochelatase: hemH (AHOG_10875).
9) Fe-coproporphyrin III => Heme. Fe-coproporphyrin III + 2 Hydrogen peroxide <=> Heme + 2 CO2 + 4 H2O (R11522, EC 1.3.98.5). Catalysed by hydrogen peroxide-dependent heme synthase: AHOG_21590.

Siroheme biosynthesis, glutamyl-tRNA => siroheme (module M00846, complete in this genome)
1) L-Glutamyl-tRNA(Glu) => (S)-4-Amino-5-oxopentanoate. Reaction R04109 (hemA), as in step 1 of module M00926.
2) (S)-4-Amino-5-oxopentanoate => 5-Aminolevulinate. Reaction R02272 (kat, kanB, hemL2), as in step 2 of module M00926.
3) 5-Aminolevulinate => Porphobilinogen. Reaction R00036 (hemB), as in step 3 of module M00926.
4) Porphobilinogen => Hydroxymethylbilane. Reaction R00084 (hemC), as in step 4 of module M00926.
5) Hydroxymethylbilane => Uroporphyrinogen III. Reaction R03165 (AHOG_04615, AHOG_08780, cysG1), as in step 5 of module M00926.
6) Uroporphyrinogen III => Precorrin 2. 2 S-Adenosyl-L-methionine + Uroporphyrinogen III <=> 2 S-Adenosyl-L-homocysteine + Precorrin 2 (R03194, EC 2.1.1.107). Catalysed by uroporphyrin-III C-methyltransferase / precorrin-2 dehydrogenase / sirohydrochlorin ferrochelatase: cysG2 (AHOG_08615); uroporphyrinogen III methyltransferase / synthase: cysG1.
7) Precorrin 2 => Sirohydrochlorin. Precorrin 2 + NAD+ <=> Sirohydrochlorin + NADH + H+ (R03947, EC 1.3.1.76). Catalysed by uroporphyrin-III C-methyltransferase / precorrin-2 dehydrogenase / sirohydrochlorin ferrochelatase: cysG2.
8) Sirohydrochlorin => Siroheme. Siroheme + 2 H+ <=> Fe2+ + Sirohydrochlorin (R02864, EC 4.99.1.4). Catalysed by uroporphyrin-III C-methyltransferase / precorrin-2 dehydrogenase / sirohydrochlorin ferrochelatase: cysG2.

Heme biosynthesis, plants and bacteria, glutamate => heme (module M00121, partly present)
1) L-Glutamate => L-Glutamyl-tRNA(Glu). tRNA(Glu) + L-Glutamate + ATP <=> L-Glutamyl-tRNA(Glu) + Diphosphate + AMP (R05578, EC 6.1.1.17). Catalysed by glutamyl-tRNA synthetase: gltX (AHOG_23770).
2) L-Glutamyl-tRNA(Glu) => (S)-4-Amino-5-oxopentanoate. Reaction R04109 (hemA), as in step 1 of module M00926.
3) (S)-4-Amino-5-oxopentanoate => 5-Aminolevulinate. Reaction R02272 (kat, kanB, hemL2), as in step 2 of module M00926.
4) 5-Aminolevulinate => Porphobilinogen. Reaction R00036 (hemB), as in step 3 of module M00926.
5) Porphobilinogen => Hydroxymethylbilane. Reaction R00084 (hemC), as in step 4 of module M00926.
6) Hydroxymethylbilane => Uroporphyrinogen III. Reaction R03165 (AHOG_04615, AHOG_08780, cysG1), as in step 5 of module M00926.
7) Uroporphyrinogen III => Coproporphyrinogen III. Reaction R03197 (hemE), as in step 6 of module M00926.
8) Coproporphyrinogen III => Protoporphyrinogen IX. Reaction R03220 or R06895. No gene is listed for this step.
9) Protoporphyrinogen IX => Protoporphyrin. Protoporphyrinogen IX + 3 Oxygen <=> Protoporphyrin + 3 Hydrogen peroxide (R03222, EC 1.3.3.4). Catalysed by protoporphyrinogen/coproporphyrinogen III oxidase: hemY.
10) Protoporphyrin => Heme. Protoporphyrin + Fe2+ <=> Heme + 2 H+ (R00310, EC 4.98.1.1). Catalysed by protoporphyrin/coproporphyrin ferrochelatase: hemH.

Further reactions
- Cobalt-precorrin 4 => Cobalt-precorrin 5A. Cobalt-precorrin 4 + S-Adenosyl-L-methionine <=> Cobalt-precorrin 5A + S-Adenosyl-L-homocysteine (R05810, EC 2.1.1.271). Catalysed by precorrin-4/cobalt-precorrin-4 C11-methyltransferase: cobM (AHOG_08610).
- Precorrin 4 => Precorrin 5. S-Adenosyl-L-methionine + Precorrin 4 <=> S-Adenosyl-L-homocysteine + Precorrin 5 (R05181, EC 2.1.1.133). Catalysed by precorrin-4/cobalt-precorrin-4 C11-methyltransferase: cobM.
- Cob(I)yrinate a,c diamide => Adenosyl cobyrinate a,c diamide. Cob(I)yrinate a,c diamide + ATP <=> Adenosyl cobyrinate a,c diamide + Triphosphate (R05220, EC 2.5.1.17). Catalysed by cob(I)alamin adenosyltransferase: AHOG_06810.
- Uroporphyrinogen I => Coproporphyrinogen I. Uroporphyrinogen I <=> Coproporphyrinogen I + 4 CO2 (R04972, EC 4.1.1.37). Catalysed by uroporphyrinogen decarboxylase: hemE.
- Protoporphyrin => Magnesium protoporphyrin. ATP + Protoporphyrin + Magnesium cation + H2O <=> ADP + Orthophosphate + Magnesium protoporphyrin + 2 H+ (R03877, EC 6.6.1.1). Catalysed by magnesium chelatase subunit I: bchI (AHOG_13210).
- Fe2+ => Fe3+. Oxygen + 4 Fe2+ + 4 H+ <=> 4 Fe3+ + 2 H2O (R00078, EC 1.16.3.1). Catalysed by bacterioferritin B: bfrB (AHOG_00490).
- Heme => Heme O. Heme + H2O + trans,trans-Farnesyl diphosphate <=> Heme O + Diphosphate (R07411, EC 2.5.1.141). Catalysed by heme o synthase: ctaB (AHOG_11720).
- Heme O => Heme A. Heme O + H2O + 2 Acceptor <=> Heme A + 2 Reduced acceptor (R07412, EC 1.17.99.9). Catalysed by heme a synthase: ctaA (AHOG_11775).
- Adenosyl cobinamide => Adenosyl cobyrinate hexaamide. Adenosyl cobyrinate hexaamide + (R)-1-Aminopropan-2-ol <=> Adenosyl cobinamide + H2O (R05226, EC 3.5.1.90). Catalysed by adenosylcobinamide hydrolase: AHOG_24745.
- Cob(I)alamin => Cobamide coenzyme. ATP + Cob(I)alamin <=> Triphosphate + Cobamide coenzyme (R01492, EC 2.5.1.17). Catalysed by cob(I)alamin adenosyltransferase: AHOG_06810.
- Cobinamide => Adenosyl cobinamide. ATP + Cobinamide <=> Triphosphate + Adenosyl cobinamide (R07268, EC 2.5.1.17). Catalysed by cob(I)alamin adenosyltransferase: AHOG_06810.

Modules complete in this genome
- Cobalamin biosynthesis, cobyrinate a,c-diamide => cobalamin (M00122)
- Siroheme biosynthesis, glutamyl-tRNA => siroheme (M00846)
- Heme biosynthesis, bacteria, glutamyl-tRNA => coproporphyrin III => heme (M00926)
